# RNA processing > RNA 3'-end processing > mRNA polyadenylation > Cleavage Stimulatory Factor (CstF) complex

Organism: Marchantia polymorpha
Source: MapMan bin assignment (PLAZA 5.0)

RNA processing > RNA 3'-end processing > mRNA polyadenylation > Cleavage Stimulatory Factor (CstF) complex > component CstF77/Rna14 (1):
- Mapoly0001s0525

RNA processing > RNA 3'-end processing > mRNA polyadenylation > Cleavage Stimulatory Factor (CstF) complex > component CstF64/Rna15 (1):
Mapoly0070s0034

RNA processing > RNA 3'-end processing > mRNA polyadenylation > Cleavage Stimulatory Factor (CstF) complex > component CstF50 (1):
Mapoly0118s0024

RNA processing > RNA 3'-end processing > mRNA polyadenylation > Cleavage Stimulatory Factor (CstF) complex > component ESP1 (1):
Mapoly0070s0034

Identifier: 16.3.1.3
Parent bin: RNA processing > RNA 3'-end processing > mRNA polyadenylation
Child terms with annotated genes: RNA processing > RNA 3'-end processing > mRNA polyadenylation > Cleavage Stimulatory Factor (CstF) complex > component CstF77/Rna14 (1); RNA processing > RNA 3'-end processing > mRNA polyadenylation > Cleavage Stimulatory Factor (CstF) complex > component CstF64/Rna15 (1); RNA processing > RNA 3'-end processing > mRNA polyadenylation > Cleavage Stimulatory Factor (CstF) complex > component CstF50 (1); RNA processing > RNA 3'-end processing > mRNA polyadenylation > Cleavage Stimulatory Factor (CstF) complex > component ESP1 (1)
